S-adenosylmethioninamine biosynthesis in Dokdonella fugitiva

Class: Amine and polyamine biosynthesis. Proteins placed by automatic annotation (unreviewed entries).

Sub-pathway: S-adenosylmethioninamine from S-adenosyl-L-methionine
Step 1 of 1: adenosylmethionine decarboxylase (EC 4.1.1.50). Genes: speD (EV148_101424, A0A4R2IEC6), speD (FHW12_002006, A0A839F174)
  S-adenosyl-L-methionine + H(+) = S-adenosyl 3-(methylsulfanyl)propylamine + CO2 [RHEA:15981]
